Organism: Streptomyces capillispiralis. Proteins placed by automatic annotation (unreviewed entries).

Sub-pathway: L-methionine from S-methyl-5-thio-alpha-D-ribose 1-phosphate
Step 1 of 6: S-methyl-5-thioribose-1-phosphate isomerase (EC 5.3.1.23). Genes: mtnA (FHX78_114107, A0A561TJ03)
  5-(methylsulfanyl)-alpha-D-ribose 1-phosphate = 5-(methylsulfanyl)-D-ribulose 1-phosphate [RHEA:19989]

Pathway: L-methionine biosynthesis via salvage pathway (amino-acid biosynthesis) in Streptomyces capillispiralis.
